MapMan bin: RNA processing > messenger ribonucleoparticle (mRNP) export > mRNP remodeling > regulatory factor (LNO1)
Species: Fragaria vesca
Database: MapMan bin assignment (PLAZA 5.0)
Identifier: 16.10.3.3
Parent bin: RNA processing > messenger ribonucleoparticle (mRNP) export > mRNP remodeling

Genes assigned to this bin (1):
- FvH4_3g45960
